MapMan bin: External stimuli response > temperature > heat response > transcriptional regulator (HsfA1)
Species: Musa acuminata
Database: MapMan bin assignment (PLAZA 5.0)
Identifier: 26.4.2.1
Parent bin: External stimuli response > temperature > heat response

Genes assigned to this bin (3):
- Ma03_g28640
- Ma04_g04540
- Ma04_g17580
